One subsystem of EMBL GEMs Sanguibacter suarezii NBRC 16159, a genome-scale metabolic model of Sanguibacter suarezii NBRC 16159: 4 reactions and 1 gene.
The model file names no subsystems; reactions are grouped by the subsystem or pathway that their identifiers have in BiGG, VMH, KEGG or MetaCyc, so a group may be only a fragment of its pathway.

reaction | equation | compartment | EC | gene rule | PMID
DCPDPS | Farnesyl diphosphate + 7 Isopentenyl diphosphate => 7 Diphosphate + (E,E,E,E,E,E,E,Z,Z) Decaprenyl diphosphate | cytosol | - | - | -
UDPDPS2 | Isopentenyl diphosphate + (E,E,E,E,E,E,E,Z,Z) Decaprenyl diphosphate => Diphosphate + Undecaprenyl diphosphate | cytosol | - | WP_066461869.1 | -
Decaprenyl synthase | Farnesyl diphosphate + 7 Isopentenyl diphosphate => 7 Diphosphate + All trans Decaprenyl diphosphate | cytosol | 2.5.1.91 | - | -
Undecaprenyl-diphosphate synthase | Isopentenyl diphosphate + All trans Decaprenyl diphosphate => Diphosphate + Undecaprenyl diphosphate | cytosol | - | WP_066461869.1 | -

Subsystem: Polyprenyl Metabolism